Membrane Metabolism in Streptococcus ratti FA 1 DSM 20564
Subsystem of EMBL GEMs Streptococcus ratti FA 1 DSM 20564, a genome-scale metabolic model of Streptococcus ratti FA 1 DSM 20564. It holds 9 reactions.
The model file names no subsystems; reactions are grouped by the subsystem or pathway that their identifiers have in BiGG, VMH, KEGG or MetaCyc, so a group may be only a fragment of its pathway.

1. FASm220
   3 H+ + (S)-Methylmalonyl-CoA + 2 NADPH + Arachidic acid → CO2 + CoA + H2O + 2 NADP+ + Methyl behenic acid  (cytosol)

2. FASm240
   3 H+ + (S)-Methylmalonyl-CoA + 2 NADPH + Methyl behenic acid → CO2 + CoA + H2O + 2 NADP+ + Dimethyl lignoceric acid  (cytosol)

3. FASm260
   3 H+ + (S)-Methylmalonyl-CoA + 2 NADPH + Dimethyl lignoceric acid → CO2 + CoA + H2O + 2 NADP+ + Tri-methyl hexacosanoate  (cytosol)

4. FASm280
   3 H+ + (S)-Methylmalonyl-CoA + 2 NADPH + Tri-methyl hexacosanoate → CO2 + CoA + H2O + 2 NADP+ + Tetra-methyl octacosanoate  (cytosol)

5. PDIMAS
   2 H+ + 2 Tetra-methyl octacosanoate + Phthiocerol A → 2 H2O + Phthiocerol dimycocerosate A (Mtb)  (cytosol)

6. PREPTHS
   14 H+ + 2 Malonyl-CoA + 2 (S)-Methylmalonyl-CoA + 10 NADPH + Eicosanoyl-ACP (n-C20:0) → 2 CO2 + 4 CoA + 5 H2O + 10 NADP+ + Phthiocerol precursor bound ACP  (cytosol)

7. PREPHACPH
   H2O + Phthiocerol precursor bound ACP → Acyl carrier protein + H+ + Phthiocerol precursor  (cytosol)

8. PHTHDLS
   H+ + Phthiocerol precursor → CO2 + Phthiodolone  (cytosol)

9. PHTHS
   S-Adenosyl-L-methionine + NADPH + Phthiodolone → S-Adenosyl-L-homocysteine + NADP+ + Phthiocerol A  (cytosol)